Protein export - Campylobacter jejuni subsp. jejuni NCTC 11168 = ATCC 700819
KEGG pathway cje03060
Organism: Campylobacter jejuni subsp. jejuni NCTC 11168 = ATCC 700819 (Prokaryotes > Bacteria > Campylobacterota > Campylobacter)
Projected from a reference pathway through KEGG orthologs, so not all of it need apply to this organism.
Class: Genetic Information Processing > Folding, sorting and degradation

Genes
- Cjs03: signal recognition particle 4.5S RNA [K01983]
- secA (Cj0942c): preprotein translocase subunit SecA [K03070; EC 7.4.2.8]
- secD (Cj1093c): preprotein translocase subunit SecD [K03072]
- secE (Cj0472): preprotein translocase subunit SecE [K03073]
- secF (Cj1092c): preprotein translocase subunit SecF [K03074]
- secG (Cj0235c): preprotein translocase subunit SecG [K03075]
- secY (Cj1688c): preprotein translocase subunit SecY [K03076]
- lepP (Cj0856): signal peptidase I [K03100; EC 3.4.21.89]
- lspA (Cj0361): signal peptidase II [K03101; EC 3.4.23.36]
- ffh (Cj0709): signal recognition particle subunit SRP54 [K03106; EC 3.6.5.4]
- ftsY (Cj1206c): fused signal recognition particle receptor [K03110]
- tatA (Cj1176c): sec-independent protein translocase protein TatA [K03116]
- tatB (Cj0579c): sec-independent protein translocase protein TatB [K03117]
- tatC (Cj0578c): sec-independent protein translocase protein TatC [K03118]
- yajC (Cj1094c): preprotein translocase subunit YajC [K03210]
- Cj0958c: YidC/Oxa1 family membrane protein insertase [K03217]
